Chlorophyll biosynthesis in Homo sapiens

Class: Porphyrin-containing compound metabolism. Proteins placed by automatic annotation (unreviewed entries).

Other members. Genes: RFC2 (hCG_18034, Q75MT5)
